One subsystem of EMBL GEMs Anabaena cylindrica PCC 7122, a genome-scale metabolic model of Anabaena cylindrica PCC 7122: 7 reactions and 11 genes.
The model file names no subsystems; reactions are grouped by the subsystem or pathway that their identifiers have in BiGG, VMH, KEGG or MetaCyc, so a group may be only a fragment of its pathway.

reaction | equation | compartment | EC | gene rule | PMID
Alanine racemase | L-Alanine <-> D-Alanine | cytosol | 5.1.1.1 | WP_015212772.1 | -
L-alanine transaminase | 2-Oxoglutarate + L-Alanine <-> L-Glutamate + Pyruvate | cytosol | 2.6.1.2 | WP_015213368.1 | -
Aspartate transaminase | 2-Oxoglutarate + L-Aspartate <-> L-Glutamate + Oxaloacetate | cytosol | 2.6.1.1 | WP_015214446.1 or WP_015214956.1 or WP_015216911.1 or WP_015217005.1 | -
Aspartate semialdehyde dehydrogenase  irreversible | 4-Phospho-L-aspartate + H+ + NADPH -> L-Aspartate 4-semialdehyde + NADP+ + Phosphate | cytosol | 1.2.1.11 | WP_015217498.1 | -
L-asparaginase | L-Asparagine + H2O -> L-Aspartate + Ammonium | cytosol | 3.5.1.38 | WP_015217461.1 | -
Asparagine synthase (glutamine-hydrolysing) | L-Aspartate + ATP + L-Glutamine + H2O -> AMP + L-Asparagine + L-Glutamate + H+ + Diphosphate | cytosol | 6.3.5.4 | WP_015214042.1 or WP_015214046.1 | -
L-aspartase | L-Aspartate -> Fumarate + Ammonium | cytosol | 4.3.1.1 | WP_015213681.1 | -

Genes: WP_015212772.1, WP_015213368.1, WP_015217498.1, WP_015217461.1, WP_015214042.1, WP_015214046.1, WP_015213681.1, WP_015214446.1, WP_015214956.1, WP_015216911.1, WP_015217005.1

Subsystem: Alanine and Aspartate Metabolism